Histidine biosynthesis in Geoalkalibacter subterraneus Red1

Genome GCF_000827125.1 (Thermodesulfobacteriota); 11 of 11 orthologous groups present.

- PrsA, Phosphoribosylpyrophosphate synthetase (COG0462; EC 2.7.6.1): GSUB_RS05580 (WP_040199649.1, 313 aa)
- HisG, ATP phosphoribosyltransferase (COG0040; EC 2.4.2.17): GSUB_RS02520 (WP_040199048.1, 220 aa)
- HisI2, Phosphoribosyl-ATP pyrophosphohydrolase (COG0140; EC 3.6.1.31): GSUB_RS02550 (WP_040199054.1, 230 aa)
- HisI1, Phosphoribosyl-AMP cyclohydrolase (COG0139; EC 3.5.4.19): GSUB_RS02550 (WP_040199054.1, 230 aa)
- HisA, Phosphoribosylformimino-5-aminoimidazole carboxamide ribonucleotide (ProFAR) isomerase (COG0106; EC 5.3.1.16): GSUB_RS02540 (WP_040199052.1, 243 aa)
- HisF, Imidazole glycerol-phosphate, synthase subunit (COG0107; EC 4.3.2.10): GSUB_RS02545 (WP_040199053.1, 255 aa), GSUB_RS08845 (WP_040200343.1, 253 aa)
- HisH, Imidazole glycerol-phosphate synthase, glutamine amidotransferase subunit (COG0118; EC 4.3.2.10): GSUB_RS02535 (WP_040199051.1, 209 aa)
- HisB2, Imidazole glycerol-phosphate dehydratase (COG0131; EC 4.2.1.19): GSUB_RS02530 (WP_040199050.1, 196 aa)
- HisB1/GmhB, Histidinol phosphatase, HAD superfamily (COG0241; EC 3.1.3.15): GSUB_RS10330 (WP_040200684.1, 199 aa)
- HIS2, Histidinol phosphatase, PHP family (COG1387; EC 3.1.3.15): GSUB_RS02005 (WP_235269877.1, 249 aa), GSUB_RS09305 (WP_040200425.1, 576 aa), GSUB_RS10615 (WP_040200739.1, 217 aa)
- HisD, Histidinol dehydrogenase (COG0141; EC 1.1.1.23): GSUB_RS02525 (WP_040199049.1, 432 aa)
